A0A8I5ZV65
Organism: Rattus norvegicus (translated from human by orthology)
Evidence: text mining, prediction, high-throughput screens or automatic expansion of pathway diagrams; not curated as such by hand
Identifier: A0A8I5ZV65

Text-mined or predicted regulation:
Transcription factors without a cited paper, each regulates transcription of A0A8I5ZV65: A0A8I5ZMQ8, Egr1, Esr1, Fos, Foxa1, Gata2, Gata3, Hnf4a, Mitf, Tfap2c [PAZAR, DoRothEA confidence D]; A6K0R2, Mafb [ReMap, DoRothEA confidence D]